Gluconeogenesis in Halorubrum salinarum

Class: Carbohydrate biosynthesis. Proteins placed by automatic annotation (unreviewed entries).

Member: pyruvate, water dikinase (EC 2.7.9.2). Genes: ppsA (HPS36_03140, A0A7D3XZ57)
  pyruvate + ATP + H2O = phosphoenolpyruvate + AMP + phosphate + 2 H(+) [RHEA:11364]
Member: glucose-6-phosphate isomerase (EC 5.3.1.9). Genes: pgi (HPS36_10805, A0A7D3YFW6)
  alpha-D-glucose 6-phosphate = beta-D-fructose 6-phosphate [RHEA:11816]
Member: triose-phosphate isomerase (EC 5.3.1.1). Genes: tpiA (HPS36_02715, A0A7D4BAI7)
  D-glyceraldehyde 3-phosphate = dihydroxyacetone phosphate [RHEA:18585]
